Metabolism of water-soluble vitamins and cofactors

Organism: Sus scrofa
Source: Reactome R-SSC-196849; GO: water-soluble vitamin biosynthetic process (GO:0042364)

Inferred computationally, by protein orthology, from the curated human pathway; names of forms and residue numbers follow that pathway's proteins.

Parent pathway: Metabolism of vitamins and cofactors
Contains the pathways:
- Biotin transport and metabolism
- Vitamin B2 (riboflavin) metabolism
- Vitamin C (ascorbate) metabolism
- Molybdenum cofactor biosynthesis
- Vitamin B5 (pantothenate) metabolism
- Cobalamin (Cbl, vitamin B12) transport and metabolism
- Nicotinate metabolism
- Vitamin B6 activation to pyridoxal phosphate
- Metabolism of folate and pterines
- Vitamin B1 (thiamin) metabolism

Participating genes (sub-pathways included) (99): A0A8W4FC76, AASDHPPT, ABCC1, ABCD4, ACACA, ACACB, ALDH1L1, ALDH1L2, AOX1, BTD, CBLIF, CD38, CTRA, CYB5A, CYB5R3, DCAKD, DHFR, ENPP1, FASN, FLAD1, FOLR2, FPGS, GSTO1, GSTO2, HLCS, I3LMN2, LMBRD1, MCCC2, MMAA, MMAB, MMACHC, MMADHC, MMUT, MOCOS, MOCS1, MOCS3, MTHFD1, MTHFD1L, MTHFD2, MTHFD2L, MTHFR, MTHFS, MTR, MTRR, NADK, NADK2, NADSYN1, NAMPT, NAPRT, NAXD, NAXE, NFS1, NMNAT1, NMNAT2, NMNAT3, NMRK1, NMRK2, NNMT, NT5E, NUDT12, PANK1, PANK2, PANK3, PANK4, PC, PDXK, PDZD11, PNPO, PPCDC, PPCS, PRSS2, QPRT, RFK, RNLS, SHMT1, SHMT2, SLC19A1, SLC19A2, SLC19A3, SLC22A13, SLC23A1, SLC23A2, SLC25A16, SLC25A19, SLC25A32, SLC25A42, SLC25A51, SLC2A1, SLC2A3, SLC46A1, SLC52A2, SLC52A3, SLC5A6, SLC5A8, TCN1, TCN2, THTPA, TPK1, VNN1